Prephenate biosynthesis in Planktothrix rubescens CCAP 1459/22

Class: Metabolic intermediate biosynthesis. Proteins placed by automatic annotation (unreviewed entries).

Sub-pathway: prephenate from chorismate
Step 1 of 1: chorismate mutase (EC 5.4.99.5). Genes: PLAN_70345 (A0A6J7ZUW3)
  chorismate = prephenate [RHEA:13897]
